Glycosaminoglycan biosynthesis - keratan sulfate - Macrobrachium rosenbergii (giant freshwater prawn)
KEGG pathway mrj00533
Organism: Macrobrachium rosenbergii (giant freshwater prawn) (Eukaryotes > Animals > other Arthropods > Crustaceans)
Projected from a reference pathway through KEGG orthologs, so not all of it need apply to this organism.
Only part of this genome's gene assignments is listed here.
Class: Metabolism > Glycan biosynthesis and metabolism

Keratan sulfate (KS) is a glycosaminoglycan with the basic disaccharide unit of N-acetyllactosamine, Gal(b1-4)GlcNAc(b1-3), with sulfate esters at C-6 of GlcNAc and Gal residues. There are two types of KS distinguished by the protein linkage: type I for N-linked via the N-glycan core structure and type II for O-linked via the O-glycan core 2 structure.

Genes
FucT6 (136843904): (RefSeq) alpha-(1,6)-fucosyltransferase [K00717; EC 2.4.1.68]
